AGORA2 Paeniclostridium sordellii SSCC26591: genome-scale metabolic model of Paeniclostridium sordellii SSCC26591 (version 2.01)
AGORA2 reconstructs the metabolism of human-associated microbes: drafts from KBase/ModelSEED refined with the DEMETER pipeline (Heinken et al. 2023, PMID 36658342).

The model has 1077 reactions, 998 metabolites and 683 genes. Metabolites by compartment: cytoplasm 858, extracellular 140.
Reactions are grouped by the subsystem they have in other AGORA2 strains.

Subsystems (reactions, genes):
- Glycerophospholipid metabolism: 151, 20
- Exchange/demand reaction: 150, 109
- Transport, extracellular: 149, 129
- Fatty acid synthesis: 81, 8
- Nucleotide interconversion: 44, 32
- Cell wall biosynthesis: 37, 22
- Glycolysis/gluconeogenesis: 29, 27
- Vitamin B12 metabolism: 23, 12
- Folate metabolism: 23, 17
- Pyrimidine synthesis: 22, 16
- Pyruvate metabolism: 18, 21
- Peptide metabolism: 18, 7
- Valine, leucine, and isoleucine metabolism: 17, 3
- Arginine and proline metabolism: 15, 26
- Aminosugar metabolism: 15, 21
- Terpenoid backbone biosynthesis: 15, 11
- Phenylalanine metabolism: 13, 10
- Pentose phosphate pathway: 13, 14
- Citric acid cycle: 12, 11
- Methionine and cysteine metabolism: 12, 14
- Pyrimidine catabolism: 12, 13
- Purine synthesis: 11, 9
- Ubiquinone and other terpenoid-quinone biosynthesis: 11, 1
- Glycine, serine, alanine, and threonine metabolism: 11, 11
- Purine catabolism: 9, 11
- CoA synthesis: 9, 7
- Vitamin B2 metabolism: 9, 8
- Propanoate metabolism: 9, 6
- NAD metabolism: 9, 10
- Glutamate metabolism: 8, 14
- Butanoate metabolism: 7, 5
- Glyoxylate and dicarboxylate metabolism: 7, 5
- Thiamine metabolism: 7, 10
- Alanine and aspartate metabolism: 6, 13
- Respiration: 6, 9
- Galactose metabolism: 6, 11
- Histidine metabolism: 6, 6
- Biotin metabolism: 5, 7
- Heme synthesis: 5, 5
- Lysine metabolism: 5, 6
- Vitamin B6 metabolism: 5, 3
- Fructose and mannose metabolism: 5, 5
- Nucleotide salvage pathway: 4, 5
- Urea cycle: 4, 3
- Cholesterol metabolism: 4, 5
- Starch and sucrose metabolism: 4, 5
- Beta-alanine metabolism: 3, 1
- Plant polysaccharide degradation: 3, 1
- Tyrosine metabolism: 2, 11
- Tryptophan metabolism: 2, 1
- Fatty acid oxidation: 2, 3
- Glutathione metabolism: 2, 7
- Others: 2, 2
- Sulfur metabolism: 2, 4
- Nucleotide sugar metabolism: 2, 2
- tRNA Charging: 2, 2
- ROS detoxification: 2, 5
- Benzoate degradation: 1, 0
- Pentose and glucuronate interconversions: 1, 1
- Tetrahydrobiopterin metabolism: 1, 1
- Miscellaneous: 1, 1
- Naphthalene degradation: 1, 1
- Unassigned: 1, 3
- Oxidative phosphorylation: 1, 1
- Lipoate metabolism: 1, 1
- Biosynthesis of siderophore group nonribosomal peptides: 1, 1
- Selenoamino acid metabolism: 1, 1
- Lipopolysaccharide biosynthesis: 1, 1
- Reactions with no subsystem: 1, 0